A pathway in Danio rerio.

Interactions:
- (dre-mir-23a-1 (mir23a-1), dre-mir-21-1, dre-mir-30e-2 (mir30e-2)) -| PPP3CA (dashed line)
- (dre-mir-736, dre-mir-30e-2 (mir30e-2)) -| PPP3CB (dashed line)
- (dre-mir-457a (mir457a), dre-mir-27d (mir27d), dre-mir-15c (mir15c), dre-mir-30e-2 (mir30e-2), hsa-let-7b) -| igf1 (dashed line)
- hsa-let-7b RNA -| edn1 (dashed line)
- (dre-mir-21-1, hsa-mir-130b, dre-mir-457a (mir457a), dre-mir-15c (mir15c)) -| pik3r1 (dashed line)
- (dre-mir-199-3 (mir199-2a), dre-mir-30e-2 (mir30e-2), dre-mir-27d (mir27d), mir199-3a) -| pik3ca:pik3r1:pik3r2:pik3cd:pik3cb:pik3r3b:pik3cg complex (dashed line)
- dre-mir-23a-1 (mir23a-1) -| FGF2 (dashed line)
- (wnt3a, wnt5a) -> (fzd2, lrp5, lrp6, fzd1)
- (fzd2, lrp5, lrp6, fzd1) -> dvl1b (PMID 18342376)
- dvl1b -| gsk3ba (PMID 18342376)
- gsk3ba -| (nfatc4, gata4, eif2b5) (PMID 18342376)
- (nfatc4, gata4, eif2b5) -> Hypertrophic gene transcription
- Stress -> mapk4
- Stress -> Calcium
- Stress -> mapk3
- mapk4 -> mapk3
- mapk3 -> (map2k4a, map2k7)
- (map2k4a, map2k7) -> mapk8a
- mapk8a -> Transcription factors
- mapk3 -> (MEK3, map2k6)
- (MEK3, map2k6) -> mapk14b
- mapk14b -> Transcription factors
- Calcium -> PPP3CB:PPP3CA complex
- PPP3CB:PPP3CA complex -> nfatc4
- nfatc4 -> nfatc4 (inhibited by gsk3ba, mapk14b, mapk8a)
- nfatc4 -> RCAN1 promotor
- RCAN1 promotor -> rcan1a (dashed line)
- rcan1a -| PPP3CB:PPP3CA complex
- mapk3 -> map2k5
- map2k5 -> mapk7
- mapk7 -> Transcription factors
- fgfr2 -> RAS; Rho (rac1a)
- RAS; Rho (rac1a) -> raf1a
- RAS; Rho (rac1a) -> mapk3
- RAS; Rho (rac1a) -> nfatc4
- raf1a -> (map2k2a, map2k1)
- (map2k2a, map2k1) -> (mapk3, mapk1)
- (mapk3, mapk1) -> nfatc4
- (mapk3, mapk1) -> Transcription factors
- TGFR/Activin -> tab1
- tab1 -> mapk3
- IL6ST -> stat3
- stat3 -> stat3 (promoted by (mapk1, mapk3), mapk14b, mapk8a; PMID 20407820)
- igf1rb -> PI3K
- PI3K -> pdpk1b
- pdpk1b -> (akt2l, LO018430.2)
- (akt2l, LO018430.2) -> mtor
- (akt2l, LO018430.2) -| gsk3ba
- (akt2l, LO018430.2) -| Transcription factors
- mtor -> Protein synthesis
- mtor -> Hypertrophic gene transcription
- gsk3ba -| Transcription factors
- RTKs -> RAS; Rho (rac1a) (inhibited by PLA2)
- RTKs -> PLC
- PLC -> IP3 (PMID 16936699)
- PLC -> DAG (PMID 16936699)
- IP3 -> Calcium (PMID 16936699)
- Calcium -> prkcbb
- Calcium -> CALM1 (PMID 10086361)
- prkcbb -> Cellular proteins
- prkcbb -> pdpk1b
- prkcbb -> (hdac4, hdac9b, hdac7a, hdac5)
- pdpk1b -> (hdac4, hdac9b, hdac7a, hdac5)
- (hdac4, hdac9b, hdac7a, hdac5) -> (hdac4, hdac9b, hdac7a, hdac5) (dashed line)
- (hdac4, hdac9b, hdac7a, hdac5) -| myef2
- CALM1 -> camk2d1
- camk2d1 -> (hdac4, hdac9b, hdac7a, hdac5) (PMID 16936699)
- DAG -> prkcbb
- GPCR -> PI3K
- GC-A -> Cyclic GMP
- Cyclic GMP -> prkg1a
- prkg1a -| nfatc4
- TNFR -> map3k14a
- map3k14a -> chuk:ikbkg:ikbkb complex
- chuk:ikbkg:ikbkb complex -> (nfkb1, ikbke)
- (nfkb1, ikbke) -> nfkb1
- dre-mir-30e-2 (mir30e-2) -| pik3r2 (dashed line)
- Gq/11 -> PLC
- (dre-mir-133b (mir133b), dre-mir-133a-2 (mir133a-2)) -| RHOA (PMID 17468766)
- RHOA -> (rock1, rock2a)
- (rock1, rock2a) -> (mylk3, mylka)
- (mylk3, mylka) -> Sarcomere organization
- dre-mir-23a-1 (mir23a-1) -| lrp5 (dashed line)
- (dre-mir-30e-2 (mir30e-2), dre-mir-21-1, dre-mir-457a (mir457a), dre-mir-27d (mir27d), dre-mir-15c (mir15c), dre-mir-736) -| lrp6 (dashed line)
- (dre-mir-457a (mir457a), dre-mir-27d (mir27d), dre-mir-15c (mir15c), hsa-mir-130b) -| wnt3a (dashed line)
- dre-mir-27d (mir27d) -| map3k14a (dashed line)
- dre-mir-107b (mir107b) -| rcan1a (dashed line)
- Stretch -> RAS; Rho (rac1a)
- Stretch -> mapk3 (promoted by Gq/11)
- Stretch -> mapk3
- (hsa-mir-125b-2, dre-mir-125b-2 (mir125b-2)) -| stat3 (dashed line)
- dre-mir-23a-1 (mir23a-1) -| pik3r3b (dashed line)
- (dre-mir-23a-1 (mir23a-1), dre-mir-27d (mir27d)) -| pdpk1b (dashed line)
- prkcbb -| gsk3ba (PMID 18342376)
- dre-mir-23a-1 (mir23a-1) -| chuk (dashed line)
- cish (cisha) -| stat3 (PMID 20407820)
- (dre-mir-199-3 (mir199-2a), mir199-3a) -| rock1 (dashed line)
- mir214a -| ctnnb2 (dashed line)
- ctnnb2 -> Hypertrophic gene transcription (inhibited by gsk3ba; PMID 18342376)
- (dre-mir-199-3 (mir199-2a), mir199-3a) -| gsk3ba (dashed line)
- hsa-mir-130b -| pik3ca:pik3r1:pik3r2:pik3cd:pik3cb:pik3r3b:pik3cg complex (PMID 19018142)
- (dre-mir-133a-2 (mir133a-2), dre-mir-133b (mir133b), hsa-let-7b) -| CALM1 (dashed line)
- (dre-mir-15c (mir15c), dre-mir-457a (mir457a)) -| (mylk3, mylka) (dashed line)
- dre-mir-21-1 -| MEK3 (dashed line)
- Calcium -> CALM1
- CALM1 -> (mylk3, mylka)
- hsa-let-7b -| akt2l (dashed line)
- mir140 -| mapk1 (dashed line)
- (dre-mir-457a (mir457a), dre-mir-15c (mir15c)) -| raf1a (dashed line)
- (dre-mir-15c (mir15c), mir199-3a, dre-mir-199-3 (mir199-2a), dre-mir-457a (mir457a)) -| chuk:ikbkg:ikbkb complex (dashed line)
- (dre-mir-457a (mir457a), dre-mir-15c (mir15c)) -| map2k1 (dashed line)
- (dre-mir-457a (mir457a), dre-mir-107b (mir107b), dre-mir-15c (mir15c)) -| prkg1a (dashed line)
- (hsa-mir-125b-2, dre-mir-125b-2 (mir125b-2), hsa-mir-185, dre-mir-27d (mir27d)) -| mapk14b (dashed line)
- (hsa-let-7b, dre-mir-133a-2 (mir133a-2), dre-mir-133b (mir133b)) -| CALM1 (dashed line)
- (dre-mir-27d (mir27d), hsa-mir-185, dre-mir-30e-2 (mir30e-2)) -| camk2d1 (dashed line)
- (dre-mir-199-3 (mir199-2a), mir199-3a) -| cdk7 (dashed line)
- hsa-let-7b -| ikbke (dashed line)
- (dre-mir-15c (mir15c), dre-mir-736, dre-mir-457a (mir457a)) -| gata4 (dashed line)
- dre-mir-457a (mir457a) -| mylk3 (dashed line)
- (hsa-mir-125b-2, dre-mir-125b-2 (mir125b-2), dre-mir-27d (mir27d)) -| map2k7 (dashed line)
- (dre-mir-15c (mir15c), dre-mir-457a (mir457a), hsa-mir-125b-2, dre-mir-125b-2 (mir125b-2)) -| eif2b5 (dashed line)
- (cdk7, cdk9) -> Pol II
- mir140 -| hdac4 (dashed line)
- mir140 -| hdac7a (dashed line)
- dre-mir-23a-1 (mir23a-1) -| hdac7a (dashed line)
- dre-mir-30e-2 (mir30e-2) -| hdac9b (dashed line)
- (dre-mir-457a (mir457a), dre-mir-199-3 (mir199-2a), mir199-3a, dre-mir-27d (mir27d), dre-mir-15c (mir15c)) -| map2k4a (dashed line)
- dre-mir-30e-2 (mir30e-2) -| hdac5 (dashed line)

Also drawn, without a connecting line: nrg1; agt; nppa; egf; CTF1; nppb; tnfb; LIF; tgfb1a; dre-mir-15c (mir15c)

Genes and proteins (92): mir199-2a, mir15c, wnt3a, mir107b, stat3, mapk3, mir23a-1, mylk3, mir30e-2, mir457a, rcan1a, prkcbb, dre-mir-21-1, rac1a, hdac4, hdac9b, pdpk1b, igf1, mir199-3a, mapk8a, mapk1, mir133b, chuk, mir125b-2, cdk7, mir140, mir133a-2, ctnnb2, ikbkg, agt, dvl1b, nfatc4, gsk3ba, mapk7, pik3ca, map2k2a, dre-mir-736, pik3r1, mir27d, pik3r2, map2k4a, nfkb1, igf1rb, map3k14a, hdac7a, cisha, rock1, cdk9, prkg1a, pik3cd, PLC, ikbke, mapk14b, fgfr2, mylka, mir214a, raf1a, edn1, ikbkb, il6st, map2k7, pik3cb, pik3r3b, nrg1, egf, myef2, ppp3cb, akt2l, tgfb1a, mtor, fgf2, mapk4, map2k5, nppa, pik3cg, tnfb, rock2a, map2k1, nppb, hdac5, wnt5a, gata4, eif2b5, LO018430.2, ppp3ca, camk2d1, tab1, map2k6, fzd2, lrp5, lrp6, fzd1

Metabolites: Calcium, Cyclic GMP, IP3, DAG

This is the pathway: MicroRNAs in cardiomyocyte hypertrophy
Organism: Danio rerio. WikiPathways WP1544.
This pathway was inferred from Homo sapiens pathway WP1544.gpml (WP1544_r137605) with a 87.0% conversion rate.
Classified as: heart disease; microRNA pathway; hypertrophic cardiomyopathy pathway

This pathway shows the role of microRNAs in the process of cardiac hypertrophy.
MicroRNA targets were predicted by the TargetScan algorithm, and the predicted interactions are shown in red dashed lines.
MicroRNAs are shown as purple rounded rectangles.
It is not sure which WNT and frizzled proteins influence cardiac hypertrophy. Though there are strong indications that WNT3A, WNT5A, frizzled1 and frizzled2 play a role in cardiac hypertrophy. Thus these have been added to the pathway instead of all the WNT and frizzled proteins. Experiments which will shed light on this are still being done.

Proteins on this pathway have targeted assays available via the CPTAC Assay Portal.

Diagram labels: Catecholamines; GPCR; G-beta-gamma; Nucleus
References:
- Molkentin JD (2000) Calcineurin and beyond: cardiac hypertrophic signaling. Circ Res. PMID 11055975
- Molkentin JD et al. (1998) A calcineurin-dependent transcriptional pathway for cardiac hypertrophy. Cell. PMID 9568714
- Bueno OF et al. (2000) The MEK1-ERK1/2 signaling pathway promotes compensated cardiac hypertrophy in transgenic mice. EMBO J. PMID 11101507
- Haghikia A et al. (2010) STAT3 and cardiac remodeling. Heart Fail Rev. PMID 20407820
- Wang Y et al. (1998) Cardiac hypertrophy induced by mitogen-activated protein kinase kinase 7, a specific activator for c-Jun NH2-terminal kinase in ventricular muscle cells. J Biol Chem. PMID 9488659
- Wang J et al. (2009) MicroRNA: novel regulators involved in the remodeling and reverse remodeling of the heart. Cardiology. PMID 19018142
- Heineke J et al. (2006) Regulation of cardiac hypertrophy by intracellular signalling pathways. Nat Rev Mol Cell Biol. PMID 16936699
- Wollert KC et al. (1996) Cardiotrophin-1 activates a distinct form of cardiac muscle cell hypertrophy. Assembly of sarcomeric units in series VIA gp130/leukemia inhibitory factor receptor-dependent pathways. J Biol Chem. PMID 8621626
- Carè A et al. (2007) MicroRNA-133 controls cardiac hypertrophy. Nat Med. PMID 17468766
- Clerk A et al. (2000) Small guanine nucleotide-binding proteins and myocardial hypertrophy. Circ Res. PMID 10827130
- Lim HW et al. (1999) Calcineurin and human heart failure. Nat Med. PMID 10086361
- Jalili T et al. (1999) Signal transduction during cardiac hypertrophy: the role of G alpha q, PLC beta I, and PKC. Cardiovasc Res. PMID 10615383
- Blankesteijn WM et al. (2008) The Wnt/frizzled/GSK-3 beta pathway: a novel therapeutic target for cardiac hypertrophy. Trends Pharmacol Sci. PMID 18342376
- Olson EN et al. (1999) Prevention of cardiac hypertrophy by calcineurin inhibition: hope or hype? Circ Res. PMID 10189350
- Wollert KC et al. (1997) Cardiotrophin-1 and the role of gp130-dependent signaling pathways in cardiac growth and development. J Mol Med. PMID 9253712
- Takeishi Y et al. (2000) Transgenic overexpression of constitutively active protein kinase C epsilon causes concentric cardiac hypertrophy. Circ Res. PMID 10864911
- Vanhaesebroeck B et al. (2000) The PI3K-PDK1 connection: more than just a road to PKB. Biochem J. PMID 10698680